Organism: Caballeronia ptereochthonis. Proteins placed by automatic annotation (unreviewed entries).

Sub-pathway: acetyl-CoA from acetate
Step 1 of 2: acetate kinase (EC 2.7.2.1). Genes: ackA (AWB83_02958, A0A158BAE1), ackA (AWB83_05023, A0A158D3V5)
  acetate + ATP = acetyl phosphate + ADP [RHEA:11352]

Pathway: acetyl-CoA biosynthesis (metabolic intermediate biosynthesis) in Caballeronia ptereochthonis.
